Fatty acids biosynthesis in Candidatus Nucleicultrix amoebiphila FS5

Genome GCF_002117145.1 (Alphaproteobacteria); 15 of 15 orthologous groups present.

- AccA, Acetyl-CoA carboxylase alpha subunit (COG0825; EC 6.4.1.2): GQ61_RS07995 (WP_085784828.1, 317 aa)
  hydrogencarbonate + acetyl-CoA + ATP = malonyl-CoA + ADP + phosphate + H(+)
- AccB, Biotin carboxyl carrier protein (COG0511): GQ61_RS06175 (WP_085784486.1, 304 aa), GQ61_RS07675 (WP_198157319.1, 159 aa)
- AccC, Biotin carboxylase (COG0439; EC 6.3.4.14): GQ61_RS04530 (WP_085784177.1, 410 aa), GQ61_RS07680 (WP_085784769.1, 450 aa), GQ61_RS07925 (WP_085784815.1, 422 aa)
  N(6)-biotinyl-L-lysyl-[protein] + hydrogencarbonate + ATP = N(6)-carboxybiotinyl-L-lysyl-[protein] + ADP + phosphate + H(+)
- AccD, Acetyl-CoA carboxylase beta subunit (COG0777; EC 6.4.1.2): GQ61_RS07855 (WP_085784801.1, 286 aa)
  hydrogencarbonate + acetyl-CoA + ATP = malonyl-CoA + ADP + phosphate + H(+)
- FabD, Malonyl CoA-acyl carrier protein transacylase (COG0331; EC 2.3.1.39): GQ61_RS07760 (WP_085784782.1, 308 aa)
  holo-[ACP] + malonyl-CoA = malonyl-[ACP] + CoA
- FabH, 3-oxoacyl-[acyl-carrier-protein] synthase III (COG0332; EC 2.3.1.41;EC 2.3.1.180): GQ61_RS03650 (WP_085784016.1, 329 aa)
  a fatty acyl-[ACP] + malonyl-[ACP] + H(+) = a 3-oxoacyl-[ACP] + holo-[ACP] + CO2; malonyl-[ACP] + acetyl-CoA + H(+) = 3-oxobutanoyl-[ACP] + CO2 + CoA
- FabG, 3-oxoacyl-[acyl-carrier-protein] reductase (COG1028; EC 1.1.1.100): GQ61_RS01065 (WP_085783531.1, 250 aa), GQ61_RS01225 (WP_085783558.1, 241 aa), GQ61_RS01320 (WP_085783575.1, 273 aa), GQ61_RS02870 (WP_085783854.1, 260 aa), GQ61_RS03020 (WP_198157392.1, 254 aa), GQ61_RS07180 (WP_085784675.1, 280 aa), GQ61_RS07765 (WP_085784783.1, 245 aa)
  a (3R)-hydroxyacyl-[ACP] + NADP(+) = a 3-oxoacyl-[ACP] + NADPH + H(+)
- FabA, 3-hydroxymyristoyl/3-hydroxydecanoyl-[acyl carrier protein] dehydratase (COG0764; EC 4.2.1.59): GQ61_RS01270 (WP_198157362.1, 156 aa)
  a (3R)-hydroxyacyl-[ACP] = a (2E)-enoyl-[ACP] + H2O
- FabI, Enoyl-[acyl-carrier-protein] reductase (COG0623; EC 1.3.1.9): GQ61_RS08565 (WP_198157330.1, 273 aa), GQ61_RS08685 (WP_085784954.1, 256 aa)
  a 2,3-saturated acyl-[ACP] + NAD(+) = a (2E)-enoyl-[ACP] + NADH + H(+)
- FabB, 3-oxoacyl-[acyl-carrier-protein] synthase (COG0304; EC 2.3.1.41): GQ61_RS07775 (WP_085784785.1, 422 aa)
  a fatty acyl-[ACP] + malonyl-[ACP] + H(+) = a 3-oxoacyl-[ACP] + holo-[ACP] + CO2
- PaaJ, Acetyl-CoA acetyltransferase (COG0183; EC 2.3.1.9): GQ61_RS01345 (WP_085783580.1, 381 aa), GQ61_RS05270 (WP_085784316.1, 394 aa)
  2 acetyl-CoA = acetoacetyl-CoA + CoA
- FadB, 3-hydroxyacyl-CoA dehydrogenase (COG1250; EC 1.1.1.35): GQ61_RS01340 (WP_085783579.1, 774 aa)
  a (3S)-3-hydroxyacyl-CoA + NAD(+) = a 3-oxoacyl-CoA + NADH + H(+)
- CaiD, Enoyl-CoA hydratase/carnithine racemase (COG1024; EC 4.2.1.17;EC 4.2.1.149): GQ61_RS01325 (WP_085783576.1, 266 aa), GQ61_RS01340 (WP_085783579.1, 774 aa), GQ61_RS03885 (WP_157111137.1, 348 aa)
  (1) a 4-saturated-(3S)-3-hydroxyacyl-CoA = a (3E)-enoyl-CoA + H2O. (2) a (3S)-3-hydroxyacyl-CoA = a (2E)-enoyl-CoA + H2O; (R)-carnitinyl-CoA = crotonobetainyl-CoA + H2O
- CaiA, Acyl-CoA dehydrogenase (COG1960; EC 1.3.99.-): GQ61_RS01335 (WP_085783578.1, 597 aa), GQ61_RS02325 (WP_085783756.1, 390 aa)
- AcpP, Acyl carrier protein (COG0236): GQ61_RS01140 (WP_085783544.1, 928 aa), GQ61_RS07770 (WP_085784784.1, 80 aa)
